Organism: Thiohalophilus thiocyanatoxydans. Proteins placed by automatic annotation (unreviewed entries).

Member: UDP-glucose 4-epimerase (EC 5.1.3.2). Genes: EDC23_0164 (A0A4R8ITQ5)
  UDP-alpha-D-glucose = UDP-alpha-D-galactose [RHEA:22168]

Pathway: galactose metabolism (carbohydrate metabolism) in Thiohalophilus thiocyanatoxydans.
